A KEGG organism pathway
Organism: Exaiptasia diaphana (Aiptasia) (Eukaryotes > Animals > other Eumetazoa > Cnidarians)
Derived from the reference map by orthology, which does not show that the pathway is active here.
Only part of this genome's gene assignments is listed here.

[Interactions and regulation (reference wiring, genes placed by orthology)]
110234755 [TGFBR1]/110242786 [TGFBR1]/110254510 [TGFBR2] activates 110238115 [SMAD3].
ADP activates 110239653 [STK11].
110239653 [STK11] activates 110241483 [PRKAA]/110235926 [PRKAB]/110245169 [PRKAG] and 110234656 [FOXO3] by phosphorylation.
110241483 [PRKAA]/110235926 [PRKAB]/110245169 [PRKAG] activates 110234656 [FOXO3] by phosphorylation.
AMP activates 110239653 [STK11].
110239172 [SMAD4] activates 110238115 [SMAD3].
110249370 [JNK] activates 110234656 [FOXO3] by phosphorylation.
110236462 [NLK] inhibits 110234656 [FOXO3] by phosphorylation.
110236246 [HOMER]/110245895 [HOMER] indirectly activates 110239539 [PIK3R1_2_3].
110239539 [PIK3R1_2_3] activates Phosphatidylinositol-3,4,5-trisphosphate.
Phosphatidylinositol-3,4,5-trisphosphate activates 110253154 [PDPK1].
110253154 [PDPK1] activates 110254140 [IKBKA], 110244155 [AKT] and 110233580 [SGK3] by phosphorylation.
110233580 [SGK3] inhibits 110234656 [FOXO3] by phosphorylation.
110244155 [AKT] activates 110254140 [IKBKA] by phosphorylation.
110244155 [AKT] inhibits 110234656 [FOXO3] by phosphorylation.
110254140 [IKBKA] inhibits 110234656 [FOXO3] by phosphorylation.
110254140 [IKBKA] inhibits 110254143 [PTEN].
110254143 [PTEN] inhibits Phosphatidylinositol-3,4,5-trisphosphate by dephosphorylation.
110236778 [P38] activates 110234656 [FOXO3] by phosphorylation.
110238330 [CDK2] inhibits 110234656 [FOXO3] by phosphorylation.
110235324 [PRMT1]/110253824 [PRMT1] activates 110234656 [FOXO3] by methylation.
110239977 [USP7] inhibits 110234656 [FOXO3].
110234656 [FOXO3] induces expression of 110251198 [CCNB3], 110247806 [CCND2], 110232421 [RBL2], 110240168 [PLK1], 110236571 [GADD45], 110231647 [BNIP3], 110237651 [ATG12], 110232968 [katE], 110232072 [SOD2]/110235353 [SOD2], 110239409 [ATM], 110236532 [pckA], 110247276 [G6PC] and 110237065 [S1PR1].
110238105 [GRB2] activates 110238840 [SOS].
110238840 [SOS] activates 110237381 [KRAS].
110237381 [KRAS] activates 110238451 [BRAF].
110238451 [BRAF] activates 110245894 [MAP2K2]/110250375 [MAP2K2] by phosphorylation.
110245894 [MAP2K2]/110250375 [MAP2K2] activates 110247086 [ERK] by phosphorylation.
110247086 [ERK] inhibits 110234656 [FOXO3] by phosphorylation.

[Genes]
110247276: LOW QUALITY PROTEIN: glucose-6-phosphatase 2-like [K01084; EC 3.1.3.9]
110254143: phosphatidylinositol 3,4,5-trisphosphate 3-phosphatase and dual-specificity protein phosphatase PTEN [K01110; EC 3.1.3.16, 3.1.3.48, 3.1.3.67]
110236532: phosphoenolpyruvate carboxykinase, cytosolic [GTP] isoform X1 [K01596; EC 4.1.1.32]
110238330: cyclin-dependent kinase 2 [K02206; EC 2.7.11.22]
110239539: phosphoinositide-3-kinase regulatory subunit alpha/beta/delta [K02649]
110238840: son of sevenless [K03099]
110232968: catalase [K03781; EC 1.11.1.6]
110237065: sphingosine 1-phosphate receptor 1 [K04288]
110238105: growth factor receptor-bound protein 2 [K04364]
110238451: serine/threonine-protein kinase A-Raf [K04365; EC 2.7.11.1]
110245894: dual specificity mitogen-activated protein kinase kinase 2 [K04369; EC 2.7.12.2]
110250375: dual specificity mitogen-activated protein kinase kinase 2-like [K04369; EC 2.7.12.2]
110247086: mitogen-activated protein kinase 1 [K04371; EC 2.7.11.24]
110254510: TGF-beta receptor type-2 isoform X1 [K04388; EC 2.7.11.30]
110236571: growth arrest and DNA-damage-inducible protein [K04402]
110249370: stress-activated protein kinase JNK isoform X1 [K04440; EC 2.7.11.24]
110236778: mitogen-activated protein kinase 14 [K04441; EC 2.7.11.24]
110244155: RAC-gamma serine/threonine-protein kinase [K04456; EC 2.7.11.1]
110254140: inhibitor of nuclear factor kappa-B kinase subunit alpha [K04467; EC 2.7.11.10]
110236462: serine/threonine-protein kinase NLK [K04468; EC 2.7.11.24]
110248953: histone acetyltransferase p300 isoform X1 [K04498; EC 2.3.1.48]
110239172: mothers against decapentaplegic homolog 4 [K04501]
110232072: superoxide dismutase [Mn], mitochondrial [K04564; EC 1.15.1.1]
110235353: uncharacterized protein LOC110235353 [K04564; EC 1.15.1.1]
110234755: TGF-beta receptor type-1 [K04674; EC 2.7.11.30]
110242786: bone morphogenetic protein receptor type-1A-like [K04674; EC 2.7.11.30]
110239409: serine-protein kinase ATM [K04728; EC 2.7.11.1]
110253154: 3-phosphoinositide-dependent protein kinase 1 [K06276; EC 2.7.11.1]
110240168: serine/threonine-protein kinase PLK1 [K06631; EC 2.7.11.21]
110244124: protein Mdm4 isoform X2 [K06643; EC 2.3.2.27]
110241483: 5'-AMP-activated protein kinase catalytic subunit alpha-2 [K07198; EC 2.7.11.31]
110235926: 5'-AMP-activated protein kinase, regulatory beta subunit [K07199]
110245169: 5'-AMP-activated protein kinase, regulatory gamma subunit [K07200]
110239653: serine/threonine-protein kinase STK11 [K07298; EC 2.7.11.1]
110237381: GTPase KRas [K07827]
110237651: ubiquitin-like protein ATG12 [K08336]
110247181: fork head domain transcription factor slp2 [K09385]
110234656: forkhead box protein O3 isoform X1 [K09408]
110247806: G1/S-specific cyclin-D2 [K10151]
110232026: NAD-dependent protein deacetylase sirtuin-1 [K11411; EC 2.3.1.286]
110235324: protein arginine N-methyltransferase 1 [K11434; EC 2.1.1.319]
110253824: protein arginine N-methyltransferase 3 [K11434; EC 2.1.1.319]
110239977: ubiquitin carboxyl-terminal hydrolase 7 [K11838; EC 3.4.19.12]
110233580: serine/threonine-protein kinase Sgk1 [K13304; EC 2.7.11.1]
110236246: homer protein homolog 2 isoform X1 [K15010]
110245895: homer protein homolog 2 isoform X3 [K15010]
110231647: BCL2/adenovirus E1B 19 kDa protein-interacting protein 3 [K15464]
110232421: LOW QUALITY PROTEIN: retinoblastoma-like protein 2 [K16332]
110251198: G2/mitotic-specific cyclin-B3 [K21771]
110238115: mothers against decapentaplegic homolog 3 [K23605]

Name of this pathway: FoxO signaling pathway - Exaiptasia diaphana (Aiptasia)
KEGG pathway epa04068
Class: Environmental Information Processing > Signal transduction
